Pathway: DNA replication - Methanosarcina barkeri MS
KEGG pathway mby03030
Organism: Methanosarcina barkeri MS (Prokaryotes > Archaea > Methanobacteriota > Methanosarcina)
Projected from a reference pathway through KEGG orthologs, so not all of it need apply to this organism.
Class: Genetic Information Processing > Replication and repair

A complex network of interacting proteins and enzymes is required for DNA replication. Generally, DNA replication follows a multistep enzymatic pathway. At the DNA replication fork, a DNA helicase (DnaB or MCM complex) precedes the DNA synthetic machinery and unwinds the duplex parental DNA in cooperation with the SSB or RPA. On the leading strand, replication occurs continuously in a 5 to 3 direction, whereas on the lagging strand, DNA replication occurs discontinuously by synthesis and joining of short Okazaki fragments. In prokaryotes, the leading strand replication apparatus consists of a DNA polymerase (pol III core), a sliding clamp (beta), and a clamp loader (gamma delta complex). The DNA primase (DnaG) is needed to form RNA primers. Normally, during replication of the lagging-strand DNA template, an RNA primer is removed either by an RNase H or by the 5 to 3 exonuclease activity of DNA pol I, and the DNA ligase joins the Okazaki fragments. In eukaryotes, three DNA polymerases (alpha, delta, and epsilon) have been identified. DNA primase forms a permanent complex with DNA polymerase alpha. PCNA and RFC function as a clamp and a clamp loader. FEN 1 and RNase H1 remove the RNA from the Okazaki fragments and DNA ligase I joins the DNA.

## Genes
  MSBRM_0042: DNA primase [K02316; EC 2.7.7.101]
  MSBRM_1336: Ribonuclease HII [K03470; EC 3.1.26.4]
  MSBRM_0663: Archaeal DNA polymerase I [K02319; EC 2.7.7.7]
  MSBRM_3489: Archaeal DNA polymerase II small subunit [K02323; EC 2.7.7.7]
  MSBRM_0095: Archaeal DNA polymerase II large subunit [K02322; EC 2.7.7.7]
  MSBRM_2865: DNA replication helicase protein MCM [K10726; EC 5.6.2.3]
  MSBRM_2887: DNA primase small subunit [K02683; EC 2.7.7.102]
  MSBRM_0114: DNA primase large subunit [K18882]
  MSBRM_0038: Replication factor A (ssDNA-binding protein) [K07466]
  MSBRM_0115: DNA polymerase sliding clamp protein PCNA [K04802]
  MSBRM_0145: Replication factor C small subunit [K04801]
  MSBRM_2877: Replication factor C small subunit [K04801]
  MSBRM_2433: Replication factor C large subunit [K04800]
  MSBRM_3296: Flap structure-specific endonuclease [K04799; EC 3.1.-.-]
  MSBRM_1019: ATP-dependent DNA ligase [K10747; EC 6.5.1.1, 6.5.1.6, 6.5.1.7]
